A KEGG organism pathway
Organism: Pseudomonas phenolilytica (Prokaryotes > Bacteria > other Gammaproteobacteria > Pseudomonas)
Derived from the reference map by orthology, which does not show that the pathway is active here.

Reactions
UDP-alpha-D-galactose <=> UDP-glucose. UDP-glucose <=> UDP-alpha-D-galactose (R00291, EC 5.1.3.2). Catalysed by UDP-glucose 4-epimerase: HU825_07980.
D-Tagatose 6-phosphate <=> D-Tagatose 1,6-bisphosphate. D-Tagatose 6-phosphate + ATP <=> D-Tagatose 1,6-bisphosphate + ADP (R03236, EC 2.7.1.11). Catalysed by 6-phosphofructokinase 2: HU825_16115.
D-Tagatose 6-phosphate <=> D-Tagatose 1,6-bisphosphate. CTP + D-Tagatose 6-phosphate <=> CDP + D-Tagatose 1,6-bisphosphate (R03237, EC 2.7.1.11). Catalysed by 6-phosphofructokinase 2: HU825_16115.
D-Tagatose 6-phosphate <=> D-Tagatose 1,6-bisphosphate. UTP + D-Tagatose 6-phosphate <=> UDP + D-Tagatose 1,6-bisphosphate (R03238, EC 2.7.1.11). Catalysed by 6-phosphofructokinase 2: HU825_16115.
D-Tagatose 6-phosphate <=> D-Tagatose 1,6-bisphosphate. ITP + D-Tagatose 6-phosphate <=> IDP + D-Tagatose 1,6-bisphosphate (R03239, EC 2.7.1.11). Catalysed by 6-phosphofructokinase 2: HU825_16115.
alpha-D-Glucose <=> alpha-D-Glucose 6-phosphate. ATP + alpha-D-Glucose <=> ADP + alpha-D-Glucose 6-phosphate (R01786, EC 2.7.1.2). Catalysed by glucokinase: HU825_17010, HU825_01915.
Sucrose => D-Glucose + D-Fructose. Sucrose + H2O <=> D-Fructose + D-Glucose (R00801, EC 3.2.1.20). Catalysed by alpha-glucosidase: HU825_01820.
D-Glucose 1-phosphate <=> UDP-glucose. UTP + D-Glucose 1-phosphate <=> Diphosphate + UDP-glucose (R00289, EC 2.7.7.9). Catalysed by UTP--glucose-1-phosphate uridylyltransferase: galU (HU825_14285).
D-Glucose 1-phosphate <=> alpha-D-Glucose 6-phosphate (R00959, EC 5.4.2.2). Catalysed by phosphoglucomutase: HU825_04935; phosphomannomutase / phosphoglucomutase: HU825_06980.

This pathway is Galactose metabolism - Pseudomonas phenolilytica.
KEGG pathway pphn00052
Class: Metabolism > Carbohydrate metabolism
